A KEGG organism pathway
Organism: Microbacterium paraoxydans (Prokaryotes > Bacteria > Actinomycetota > Microbacterium)
Projected from a reference pathway through KEGG orthologs, so not all of it need apply to this organism.

[Genes]
IZR02_10670: 16S ribosomal RNA [K01977]
IZR02_14325: 16S ribosomal RNA [K01977]
IZR02_10665: 23S ribosomal RNA [K01980]
IZR02_14320: 23S ribosomal RNA [K01980]
rrf (IZR02_10660): 5S ribosomal RNA [K01985]
rrf (IZR02_14315): 5S ribosomal RNA [K01985]
rpsA (IZR02_10110): 30S ribosomal protein S1 [K02945]
rpsB (IZR02_07620): 30S ribosomal protein S2 [K02967]
rpsC (IZR02_13125): 30S ribosomal protein S3 [K02982]
rpsD (IZR02_08435): 30S ribosomal protein S4 [K02986]
rpsE (IZR02_13075): 30S ribosomal protein S5 [K02988]
rpsF (IZR02_16450): 30S ribosomal protein S6 [K02990]
rpsG (IZR02_13190): 30S ribosomal protein S7 [K02992]
rpsH (IZR02_13090): 30S ribosomal protein S8 [K02994]
rpsI (IZR02_03790): 30S ribosomal protein S9 [K02996]
rpsJ (IZR02_13160): 30S ribosomal protein S10 [K02946]
rpsK (IZR02_13025): 30S ribosomal protein S11 [K02948]
IZR02_13195: 30S ribosomal protein S12 [K02950]
rpsM (IZR02_13030): 30S ribosomal protein S13 [K02952]
rpsN (IZR02_15985): 30S ribosomal protein S14 [K02954]
rpsO (IZR02_06790): 30S ribosomal protein S15 [K02956]
rpsP (IZR02_07535): 30S ribosomal protein S16 [K02959]
rpsQ (IZR02_13110): 30S ribosomal protein S17 [K02961]
IZR02_16440: 30S ribosomal protein S18 [K02963]
rpsS (IZR02_13135): 30S ribosomal protein S19 [K02965]
rpsT (IZR02_09560): 30S ribosomal protein S20 [K02968]
rplA (IZR02_12755): 50S ribosomal protein L1 [K02863]
rplB (IZR02_13140): 50S ribosomal protein L2 [K02886]
rplC (IZR02_13155): 50S ribosomal protein L3 [K02906]
rplD (IZR02_13150): 50S ribosomal protein L4 [K02926]
rplE (IZR02_13095): 50S ribosomal protein L5 [K02931]
rplF (IZR02_13085): 50S ribosomal protein L6 [K02933]
rplI (IZR02_16435): 50S ribosomal protein L9 [K02939]
rplJ (IZR02_12710): 50S ribosomal protein L10 [K02864]
rplK (IZR02_12760): 50S ribosomal protein L11 [K02867]
rplL (IZR02_12705): 50S ribosomal protein L7/L12 [K02935]
rplM (IZR02_03785): 50S ribosomal protein L13 [K02871]
rplN (IZR02_13105): 50S ribosomal protein L14 [K02874]
rplO (IZR02_13065): 50S ribosomal protein L15 [K02876]
rplP (IZR02_13120): 50S ribosomal protein L16 [K02878]
rplQ (IZR02_13015): 50S ribosomal protein L17 [K02879]
rplR (IZR02_13080): 50S ribosomal protein L18 [K02881]
rplS (IZR02_07575): 50S ribosomal protein L19 [K02884]
rplT (IZR02_10805): 50S ribosomal protein L20 [K02887]
rplU (IZR02_09705): 50S ribosomal protein L21 [K02888]
rplV (IZR02_13130): 50S ribosomal protein L22 [K02890]
rplW (IZR02_13145): 50S ribosomal protein L23 [K02892]
rplX (IZR02_13100): 50S ribosomal protein L24 [K02895]
IZR02_11545: 50S ribosomal protein L25/general stress protein Ctc [K02897]
rpmA (IZR02_09700): 50S ribosomal protein L27 [K02899]
rpmB (IZR02_15995): 50S ribosomal protein L28 [K02902]
IZR02_13115: 50S ribosomal protein L29 [K02904]
rpmD (IZR02_13070): 50S ribosomal protein L30 [K02907]
IZR02_09160: type B 50S ribosomal protein L31 [K02909]
rpmF (IZR02_07425): 50S ribosomal protein L32 [K02911]
rpmG (IZR02_15990): 50S ribosomal protein L33 [K02913]
rpmH (IZR02_16720): 50S ribosomal protein L34 [K02914]
rpmI (IZR02_10810): 50S ribosomal protein L35 [K02916]
rpmJ (IZR02_13035): 50S ribosomal protein L36 [K02919]

This pathway is Ribosome - Microbacterium paraoxydans.
KEGG pathway mpao03010
Class: Genetic Information Processing > Translation
